Organism: Dinghuibacter silviterrae. Proteins placed by automatic annotation (unreviewed entries).

Sub-pathway: protoheme from protoporphyrin-IX
Step 1 of 1: protoporphyrin ferrochelatase (EC 4.98.1.1); coproporphyrin ferrochelatase (EC 4.99.1.9). Genes: hemH (EDB95_3548, A0A4R8DED3)
  heme b + 2 H(+) = protoporphyrin IX + Fe(2+) [RHEA:22584]
  Fe-coproporphyrin III + 2 H(+) = coproporphyrin III + Fe(2+) [RHEA:49572]

Not placed at a step:
Member: coproporphyrinogen III oxidase (coproporphyrin-forming) (EC 1.3.3.15). Genes: EDB95_3549 (A0A4R8DEQ9)
  coproporphyrinogen III + 3 O2 = coproporphyrin III + 3 H2O2 [RHEA:43436]

Pathway: protoheme biosynthesis (porphyrin-containing compound metabolism) in Dinghuibacter silviterrae.
